7,8-dihydroneopterin triphosphate biosynthesis in Aeromicrobium phoceense

Class: Cofactor biosynthesis. Proteins placed by automatic annotation (unreviewed entries).

Sub-pathway: 7,8-dihydroneopterin triphosphate from GTP
Step 1 of 1: GTP cyclohydrolase I (EC 3.5.4.16). Genes: folE (H1W00_04950, A0A838X8I5)
  GTP + H2O = 7,8-dihydroneopterin 3'-triphosphate + formate + H(+) [RHEA:17473]
